Streptococcus pyogenes NS53
===========================

Carbohydrate-active enzymes of this genome, by CAZy family (locus or protein name [GenBank protein]).
Taxonomy ID: 1314
Lineage: cellular organisms; Bacteria; Bacillati; Bacillota; Bacilli; Lactobacillales; Streptococcaceae; Streptococcus
Glycoside Hydrolases (GH) in 26 proteins; GlycosylTransferases (GT) in 16 proteins; Polysaccharide Lyases (PL) in 2 proteins; Carbohydrate Esterases (CE) in 2 proteins; Carbohydrate-Binding Modules (CBM) in 5 proteins

GH1
  A4265_05835 [ANC74790.1]
  A4265_02430 [ANC74147.1]
  A4265_05015 [ANC74632.1]
  A4265_07185 [ANC75024.1]
GH2
  A4265_05795 [ANC74782.1]
  A4265_05795 [ANC74782.2]
GH13
  A4265_07855 [ANC75151.1]
  A4265_07405 [ANC75068.1]
GH13+CBM20
  A4265_04920 [ANC74613.1]
GH18
  A4265_06725 [ANC74945.1]
GH23
  A4265_04295 [ANC74491.1]
GH25
  A4265_02525 [ANC74165.1]
GH32
  A4265_06735 [ANC74947.1]
GH38
  A4265_05855 [ANC74794.1]
GH73
  A4265_03315 [ANC74314.1]
  A4265_06555 [ANC74913.1]
  A4265_03310 [ANC74313.1]
GH77
  A4265_04875 [ANC74605.1]
GH84
  A4265_05840 [ANC74791.1]
GH88
  A4265_02625 [ANC74183.1]
GH125
  A4265_05850 [ANC74793.1]
  A4265_05850 [ANC74793.2]
GH170
  A4265_05010 [ANC74631.1]
GHnc
  A4265_08265 [ANC75227.1]
GT2
  A4265_03025 [ANC74257.1]
  A4265_08315 [ANC75237.1]
  A4265_02185 [ANC74103.1]
  A4265_03040 [ANC74260.1]
  A4265_03055 [ANC74263.1]
GT4
  A4265_02210 [ANC74108.1]
  A4265_02215 [ANC74109.1]
  A4265_03020 [ANC74256.1]
GT28
  A4265_05565 [ANC74737.1]
GT35
  A4265_04870 [ANC74604.1]
GT51
  A4265_06090 [ANC74828.1]
  A4265_07715 [ANC75125.1]
  A4265_00535 [ANC73813.1]
  A4265_00535 [ANC73813.2]
GT81
  A4265_02320 [ANC74129.1]
GT119
  A4265_02555 [ANC74170.2]
PL8
  A4265_03810 [ANC74402.1]
PL12
  A4265_02605 [ANC74179.1]
CE4
  A4265_05185 [ANC74661.1]
CE9
  A4265_06260 [ANC74857.1]
CBM34+GH13
  A4265_04925 [ANC74614.1]
CBM41+CBM41+CBM48+GH13
  A4265_07400 [ANC75067.1]
CBM50
  A4265_01940 [ANC74066.1]